# slit1
Organism: Xenopus tropicalis

Receptors in cell-cell communication lists:
1. gpc1 (Glypican-1): listed by ConnectomeDB2025; inferred from the human pair; PMID 10364234
2. plxna1: listed by ConnectomeDB2025; inferred from the human pair; PMID 25485759
3. robo1: listed by ConnectomeDB2025; inferred from the human pair; PMID 10433822, 24560577
4. robo2: listed by ConnectomeDB2025; inferred from the human pair; PMID 30547091